Gluconeogenesis in Mycobacteroides abscessus ATCC 19977

Class: Carbohydrate biosynthesis. Proteins placed by automatic annotation (unreviewed entries).

Member: phosphoenolpyruvate carboxykinase (GTP) (EC 4.1.1.32). Genes: pckG (MAB_2561c, B1MBM1), pckG (MAB_4502c, B1MK64)
  oxaloacetate + GTP = phosphoenolpyruvate + GDP + CO2 [RHEA:10388]
Member: fructose-bisphosphatase (EC 3.1.3.11). Genes: MAB_1251c (B1MKP7)
  beta-D-fructose 1,6-bisphosphate + H2O = beta-D-fructose 6-phosphate + phosphate [RHEA:11064]
Member: glucose-6-phosphate isomerase (EC 5.3.1.9). Genes: pgi (MAB_1051c, B1MJI5)
  alpha-D-glucose 6-phosphate = beta-D-fructose 6-phosphate [RHEA:11816]
Member: pyruvate carboxylase (EC 6.4.1.1). Genes: MAB_3267c (B1MDM4)
  hydrogencarbonate + pyruvate + ATP = oxaloacetate + ADP + phosphate + H(+) [RHEA:20844]
